Flagellar assembly - Runella rosea
KEGG pathway run02040
Organism: Runella rosea (Prokaryotes > Bacteria > Bacteroidota > Runella)
Derived from the reference map by orthology, which does not show that the pathway is active here.
Class: Cellular Processes > Cell motility

[Genes]
  DR864_04175: RNA polymerase subunit sigma [K03086]
  rpoN (DR864_15635): RNA polymerase sigma-54 factor [K03092]
  rpoN (DR864_25730): RNA polymerase sigma-54 factor [K03092]
